Clusters of the STRING functional association network
Organism: Glycine max

Ubiquitin-conjugating enzyme E2, catalytic domain homologues, and E3 ubiquitin ligase Bre1: A0A0R0EZF0, A0A0R0F4K8, A0A0R0FNX1, A0A0R0FNX2, A0A0R0FNY3, A0A0R0FP03, A0A0R0FXM4, A0A0R0G321, A0A0R0GFI8, LOC100808816, A0A0R0KPF4, LOC100527458, A0A368UI92, C6SVL7_SOYBN, C6SVP6_SOYBN, C6SWF0_SOYBN, C6SWR4_SOYBN, C6SXY4_SOYBN, C6SZD1_SOYBN, C6T1V1_SOYBN, C6T263_SOYBN, C6T5B4_SOYBN, C6TAY6_SOYBN, C6TJX5_SOYBN, C6TLV8_SOYBN, C6TMV6_SOYBN, I1JS71_SOYBN, I1JSE2_SOYBN, I1JZY3_SOYBN, I1K6H0_SOYBN, I1KCQ0_SOYBN, I1KHJ7_SOYBN, I1KJZ0_SOYBN, I1KMR9_SOYBN, I1KXR3_SOYBN, I1L0R5_SOYBN, I1L2W9_SOYBN, I1L6I1_SOYBN, I1L9H8_SOYBN, I1LM79_SOYBN, I1LPD6_SOYBN, I1LV57_SOYBN, I1MGF5_SOYBN, I1MKV3_SOYBN, I1MRQ0_SOYBN, I1MTJ4_SOYBN, I1MTR4_SOYBN, I1MZW3_SOYBN, I1N0R4_SOYBN, I1NCS9_SOYBN, K7K2G2_SOYBN, K7KA83_SOYBN, K7KAZ7_SOYBN, K7LA33_SOYBN, K7LQS9_SOYBN, K7LR00_SOYBN, K7M511_SOYBN, K7MTV5_SOYBN, K7N197_SOYBN, UBC4
Ubiquitin-conjugating enzyme E2, catalytic domain homologues, and E3 ubiquitin ligase Bre1: A0A0R0EZF0, A0A0R0F4K8, A0A0R0FNX1, A0A0R0FP03, A0A0R0G321, A0A0R0GFI8, LOC100808816, A0A0R0KPF4, LOC100527458, C6SVL7_SOYBN, C6SVP6_SOYBN, C6SWF0_SOYBN, C6SWR4_SOYBN, C6SXY4_SOYBN, C6SZD1_SOYBN, C6T1V1_SOYBN, C6T263_SOYBN, C6T5B4_SOYBN, C6TAY6_SOYBN, C6TJX5_SOYBN, C6TLV8_SOYBN, C6TMV6_SOYBN, I1JS71_SOYBN, I1JSE2_SOYBN, I1JZY3_SOYBN, I1K6H0_SOYBN, I1KCQ0_SOYBN, I1KHJ7_SOYBN, I1KJZ0_SOYBN, I1KMR9_SOYBN, I1KXR3_SOYBN, I1L0R5_SOYBN, I1L2W9_SOYBN, I1L6I1_SOYBN, I1L9H8_SOYBN, I1LM79_SOYBN, I1LPD6_SOYBN, I1LV57_SOYBN, I1MGF5_SOYBN, I1MKV3_SOYBN, I1MRQ0_SOYBN, I1MTJ4_SOYBN, I1MTR4_SOYBN, I1MZW3_SOYBN, I1NCS9_SOYBN, K7K2G2_SOYBN, K7KA83_SOYBN, K7KAZ7_SOYBN, K7LA33_SOYBN, K7LQS9_SOYBN, K7LR00_SOYBN, K7M511_SOYBN, K7MTV5_SOYBN, K7N197_SOYBN, UBC4
Ubiquitin-conjugating enzyme E2, catalytic domain homologues, and Ubiquitin-activating enzyme E1: A0A0R0EZF0, A0A0R0F4K8, A0A0R0FNX1, A0A0R0FP03, A0A0R0G321, A0A0R0GFI8, LOC100808816, A0A0R0KPF4, LOC100527458, C6SVP6_SOYBN, C6SWR4_SOYBN, C6SXY4_SOYBN, C6SZD1_SOYBN, C6T1V1_SOYBN, C6T5B4_SOYBN, C6TAY6_SOYBN, C6TJX5_SOYBN, C6TLV8_SOYBN, C6TMV6_SOYBN, I1JS71_SOYBN, I1JSE2_SOYBN, I1JZY3_SOYBN, I1K6H0_SOYBN, I1KHJ7_SOYBN, I1KJZ0_SOYBN, I1KMR9_SOYBN, I1KXR3_SOYBN, I1L0R5_SOYBN, I1L2W9_SOYBN, I1L6I1_SOYBN, I1L9H8_SOYBN, I1LM79_SOYBN, I1LPD6_SOYBN, I1LV57_SOYBN, I1MGF5_SOYBN, I1MKV3_SOYBN, I1MRQ0_SOYBN, I1MTJ4_SOYBN, I1MTR4_SOYBN, I1MZW3_SOYBN, I1NCS9_SOYBN, K7KA83_SOYBN, K7LA33_SOYBN, K7LR00_SOYBN, K7MTV5_SOYBN, K7N197_SOYBN, UBC4
Mixed, incl. Synthesis of active ubiquitin: roles of E1 and E2 enzymes, and Ubiquitin-activating enzyme E1: A0A0R0EZF0, A0A0R0F4K8, A0A0R0FNX1, A0A0R0G321, A0A0R0GFI8, LOC100808816, A0A0R0KPF4, LOC100527458, C6SVP6_SOYBN, C6SWR4_SOYBN, C6SXY4_SOYBN, C6SZD1_SOYBN, C6T1V1_SOYBN, C6T5B4_SOYBN, C6TMV6_SOYBN, I1JS71_SOYBN, I1JSE2_SOYBN, I1JZY3_SOYBN, I1K6H0_SOYBN, I1KHJ7_SOYBN, I1KJZ0_SOYBN, I1KMR9_SOYBN, I1KXR3_SOYBN, I1L0R5_SOYBN, I1L2W9_SOYBN, I1L6I1_SOYBN, I1L9H8_SOYBN, I1LM79_SOYBN, I1LPD6_SOYBN, I1LV57_SOYBN, I1MGF5_SOYBN, I1MKV3_SOYBN, I1MRQ0_SOYBN, I1MTJ4_SOYBN, I1MTR4_SOYBN, I1MZW3_SOYBN, I1NCS9_SOYBN, K7KA83_SOYBN, K7LR00_SOYBN, K7N197_SOYBN, UBC4
Synthesis of active ubiquitin: roles of E1 and E2 enzymes, and Ubiquitin-activating enzyme E1: A0A0R0EZF0, A0A0R0F4K8, A0A0R0GFI8, LOC100808816, LOC100527458, C6SVP6_SOYBN, C6SWR4_SOYBN, C6SXY4_SOYBN, C6SZD1_SOYBN, C6T1V1_SOYBN, C6T5B4_SOYBN, C6TMV6_SOYBN, I1JS71_SOYBN, I1JSE2_SOYBN, I1JZY3_SOYBN, I1K6H0_SOYBN, I1KHJ7_SOYBN, I1KJZ0_SOYBN, I1KMR9_SOYBN, I1KXR3_SOYBN, I1L0R5_SOYBN, I1L6I1_SOYBN, I1L9H8_SOYBN, I1LM79_SOYBN, I1LPD6_SOYBN, I1MGF5_SOYBN, I1MKV3_SOYBN, I1MRQ0_SOYBN, I1MTJ4_SOYBN, I1MTR4_SOYBN, I1MZW3_SOYBN, I1NCS9_SOYBN, K7KA83_SOYBN, K7LR00_SOYBN, UBC4
Synthesis of active ubiquitin: roles of E1 and E2 enzymes, and Ubiquitin-activating enzyme E1: A0A0R0EZF0, A0A0R0F4K8, A0A0R0GFI8, LOC100808816, LOC100527458, C6SVP6_SOYBN, C6SWR4_SOYBN, C6SXY4_SOYBN, C6T1V1_SOYBN, C6T5B4_SOYBN, C6TMV6_SOYBN, I1JS71_SOYBN, I1JSE2_SOYBN, I1K6H0_SOYBN, I1KHJ7_SOYBN, I1KJZ0_SOYBN, I1KMR9_SOYBN, I1KXR3_SOYBN, I1L0R5_SOYBN, I1LM79_SOYBN, I1LPD6_SOYBN, I1MGF5_SOYBN, I1MKV3_SOYBN, I1MRQ0_SOYBN, I1MTR4_SOYBN, I1MZW3_SOYBN, I1NCS9_SOYBN, K7KA83_SOYBN, K7LR00_SOYBN, UBC4
Synthesis of active ubiquitin: roles of E1 and E2 enzymes, and Ubiquitin-activating enzyme E1: A0A0R0F4K8, A0A0R0GFI8, LOC100808816, LOC100527458, C6SVP6_SOYBN, C6SWR4_SOYBN, C6SXY4_SOYBN, C6T1V1_SOYBN, C6TMV6_SOYBN, I1JSE2_SOYBN, I1K6H0_SOYBN, I1KHJ7_SOYBN, I1KJZ0_SOYBN, I1KMR9_SOYBN, I1KXR3_SOYBN, I1LM79_SOYBN, I1LPD6_SOYBN, I1MGF5_SOYBN, I1MTR4_SOYBN, I1MZW3_SOYBN, I1NCS9_SOYBN, K7KA83_SOYBN, K7LR00_SOYBN, UBC4
Synthesis of active ubiquitin: roles of E1 and E2 enzymes, and Ubiquitin-activating enzyme E1: A0A0R0F4K8, A0A0R0GFI8, C6SVP6_SOYBN, C6SWR4_SOYBN, C6SXY4_SOYBN, C6T1V1_SOYBN, C6TMV6_SOYBN, I1JSE2_SOYBN, I1KHJ7_SOYBN, I1KJZ0_SOYBN, I1KXR3_SOYBN, I1LM79_SOYBN, I1MGF5_SOYBN, I1MTR4_SOYBN, K7KA83_SOYBN, K7LR00_SOYBN, UBC4
E3 ubiquitin-protein ligase UBR1-like, and Synthesis of active ubiquitin: roles of E1 and E2 enzymes: A0A0R0F4K8, C6SXY4_SOYBN, C6T1V1_SOYBN, I1JSE2_SOYBN, I1KJZ0_SOYBN, I1MTR4_SOYBN, K7KA83_SOYBN
Ubiquitin-activating enzyme E1, and Synthesis of active ubiquitin: roles of E1 and E2 enzymes: C6SVP6_SOYBN, C6SWR4_SOYBN, C6TMV6_SOYBN, I1KHJ7_SOYBN, I1LM79_SOYBN, K7LR00_SOYBN
Mixed, incl. NUMOD3 motif, and Ubiquitin-activating enzyme E1: LOC100808816, LOC100527458, I1LPD6_SOYBN, I1MZW3_SOYBN, I1NCS9_SOYBN
Histone ubiquitination: C6SVL7_SOYBN, C6SWF0_SOYBN, C6T263_SOYBN, I1KCQ0_SOYBN, K7K2G2_SOYBN, K7KAZ7_SOYBN, K7LQS9_SOYBN, K7M511_SOYBN
Postreplication repair, and Mitogen-activated protein (MAP) kinase, conserved site: C6SZW2_SOYBN, C6T129_SOYBN, I1JH54_SOYBN, GLYMA_U034700, I1NAS2_SOYBN, I1NE09_SOYBN
HECT domain, and Wings apart-like protein: A0A0R0JIJ0, A0A0R0JJR3, A0A0R0KND9, C6SZK2_SOYBN, I1K6Z1_SOYBN, I1KLH8_SOYBN, I1KMM0_SOYBN, I1LJ18_SOYBN, I1M0C9_SOYBN, I1MRV3_SOYBN, K7LBK3_SOYBN, K7LTW2_SOYBN, K7MB82_SOYBN
Ubiquitin-protein ligase E3A/B/C-like, and Wings apart-like protein: I1K6Z1_SOYBN, I1KLH8_SOYBN, I1KMM0_SOYBN, I1LJ18_SOYBN, I1M0C9_SOYBN, I1MRV3_SOYBN, K7MB82_SOYBN
Calcyclin-binding Protein, CS domain, and SKP1 component, dimerisation: LOC100782920, A0A0R0IBT3, C6SZY3_SOYBN, C6T3P3_SOYBN, K7L054_SOYBN
Anaphase-promoting complex-dependent catabolic process, and Inactivation of APC/C via direct inhibition of the APC/C complex: A0A0R0EHL2, A0A0R0EVF1, LOC100783816, A0A0R0F7J9, LOC100809644, A0A0R0FCT6, A0A0R0FW02, LOC100808661, A0A0R0H2F4, A0A0R0HB99, A0A0R0HFA1, A0A0R0IH12, A0A0R0L2U1, A0A0R0LB99, C6T5Z0_SOYBN, C6THL9_SOYBN, C6TJ43_SOYBN, I1JA18_SOYBN, I1JAI7_SOYBN, I1JQC1_SOYBN, I1K0F5_SOYBN, I1KDK4_SOYBN, I1KVY1_SOYBN, I1LAY8_SOYBN, I1LEF5_SOYBN, I1LG24_SOYBN, GMILPA1, I1LIM2_SOYBN, CCS52, I1LMG8_SOYBN, I1LNB9_SOYBN, I1LP29_SOYBN, I1LP56_SOYBN, I1LT60_SOYBN, I1LWZ1_SOYBN, I1M1D5_SOYBN, I1MF50_SOYBN, I1MNE4_SOYBN, I1MYJ1_SOYBN, I1MZB3_SOYBN, I1MZC1_SOYBN, I1N4V8_SOYBN, I1N6L5_SOYBN, I1ND06_SOYBN, I1NHE9_SOYBN, K7K1W6_SOYBN, K7K553_SOYBN, K7K771_SOYBN, K7K7Q8_SOYBN, K7L240_SOYBN, K7L2M1_SOYBN, K7L9L9_SOYBN, K7LHV6_SOYBN, K7LIT2_SOYBN, K7LLF8_SOYBN, K7LRS1_SOYBN, K7M549_SOYBN, K7MGY1_SOYBN
Anaphase-promoting complex-dependent catabolic process, and Spindle checkpoint signaling: A0A0R0EHL2, A0A0R0EVF1, LOC100783816, A0A0R0F7J9, LOC100808661, A0A0R0H2F4, A0A0R0HB99, A0A0R0HFA1, A0A0R0IH12, A0A0R0L2U1, A0A0R0LB99, C6T5Z0_SOYBN, C6THL9_SOYBN, I1JA18_SOYBN, I1JQC1_SOYBN, I1K0F5_SOYBN, I1KDK4_SOYBN, I1KVY1_SOYBN, I1LAY8_SOYBN, I1LEF5_SOYBN, GMILPA1, I1LIM2_SOYBN, CCS52, I1LMG8_SOYBN, I1LNB9_SOYBN, I1LP56_SOYBN, I1LT60_SOYBN, I1LWZ1_SOYBN, I1M1D5_SOYBN, I1MF50_SOYBN, I1MNE4_SOYBN, I1MYJ1_SOYBN, I1MZB3_SOYBN, I1MZC1_SOYBN, I1N4V8_SOYBN, I1N6L5_SOYBN, I1ND06_SOYBN, K7K1W6_SOYBN, K7K553_SOYBN, K7K771_SOYBN, K7K7Q8_SOYBN, K7L240_SOYBN, K7L2M1_SOYBN, K7L9L9_SOYBN, K7LHV6_SOYBN, K7LIT2_SOYBN, K7LLF8_SOYBN, K7LRS1_SOYBN, K7M549_SOYBN, K7MGY1_SOYBN
Anaphase-promoting complex-dependent catabolic process, and Anaphase-promoting complex subunit 2: A0A0R0EHL2, A0A0R0EVF1, LOC100783816, A0A0R0F7J9, LOC100808661, A0A0R0H2F4, A0A0R0HB99, A0A0R0HFA1, A0A0R0IH12, A0A0R0L2U1, A0A0R0LB99, C6T5Z0_SOYBN, C6THL9_SOYBN, I1JQC1_SOYBN, I1K0F5_SOYBN, I1KDK4_SOYBN, I1KVY1_SOYBN, I1LAY8_SOYBN, GMILPA1, I1LIM2_SOYBN, CCS52, I1LMG8_SOYBN, I1LNB9_SOYBN, I1LP56_SOYBN, I1LT60_SOYBN, I1LWZ1_SOYBN, I1M1D5_SOYBN, I1MF50_SOYBN, I1MNE4_SOYBN, I1MZB3_SOYBN, I1MZC1_SOYBN, I1N4V8_SOYBN, I1N6L5_SOYBN, K7K1W6_SOYBN, K7K553_SOYBN, K7K771_SOYBN, K7K7Q8_SOYBN, K7L240_SOYBN, K7L2M1_SOYBN, K7LHV6_SOYBN, K7LIT2_SOYBN, K7LLF8_SOYBN, K7LRS1_SOYBN, K7M549_SOYBN, K7MGY1_SOYBN
Anaphase-promoting complex-dependent catabolic process, and Anaphase-promoting complex subunit 2: A0A0R0EHL2, A0A0R0EVF1, LOC100783816, A0A0R0F7J9, LOC100808661, A0A0R0H2F4, A0A0R0HB99, A0A0R0HFA1, A0A0R0L2U1, A0A0R0LB99, C6T5Z0_SOYBN, C6THL9_SOYBN, I1JQC1_SOYBN, I1KDK4_SOYBN, I1LAY8_SOYBN, GMILPA1, I1LIM2_SOYBN, CCS52, I1LMG8_SOYBN, I1LNB9_SOYBN, I1LP56_SOYBN, I1LT60_SOYBN, I1LWZ1_SOYBN, I1M1D5_SOYBN, I1MF50_SOYBN, I1MNE4_SOYBN, I1MZB3_SOYBN, I1MZC1_SOYBN, I1N4V8_SOYBN, I1N6L5_SOYBN, K7K1W6_SOYBN, K7K553_SOYBN, K7K771_SOYBN, K7K7Q8_SOYBN, K7L240_SOYBN, K7L2M1_SOYBN, K7LHV6_SOYBN, K7LIT2_SOYBN, K7M549_SOYBN
Anaphase-promoting complex-dependent catabolic process: A0A0R0EVF1, LOC100783816, A0A0R0F7J9, LOC100808661, A0A0R0H2F4, A0A0R0HFA1, A0A0R0L2U1, A0A0R0LB99, C6T5Z0_SOYBN, I1KDK4_SOYBN, I1LAY8_SOYBN, GMILPA1, I1LIM2_SOYBN, CCS52, I1LMG8_SOYBN, I1LP56_SOYBN, I1LT60_SOYBN, I1LWZ1_SOYBN, I1M1D5_SOYBN, I1MF50_SOYBN, I1MNE4_SOYBN, I1MZB3_SOYBN, I1MZC1_SOYBN, I1N4V8_SOYBN, I1N6L5_SOYBN, K7K1W6_SOYBN, K7K553_SOYBN, K7K771_SOYBN, K7L240_SOYBN, K7L2M1_SOYBN, K7LHV6_SOYBN, K7LIT2_SOYBN, K7M549_SOYBN
Metaphase/anaphase transition of cell cycle, and Protein K11-linked ubiquitination: A0A0R0F7J9, LOC100808661, A0A0R0H2F4, A0A0R0HFA1, A0A0R0L2U1, A0A0R0LB99, C6T5Z0_SOYBN, I1KDK4_SOYBN, I1LAY8_SOYBN, GMILPA1, CCS52, I1LMG8_SOYBN, I1LP56_SOYBN, I1LT60_SOYBN, I1LWZ1_SOYBN, I1M1D5_SOYBN, I1MF50_SOYBN, I1MNE4_SOYBN, I1MZB3_SOYBN, I1MZC1_SOYBN, I1N4V8_SOYBN, I1N6L5_SOYBN, K7K1W6_SOYBN, K7K553_SOYBN, K7L240_SOYBN, K7L2M1_SOYBN, K7LHV6_SOYBN, K7M549_SOYBN
Metaphase/anaphase transition of cell cycle, and Protein K11-linked ubiquitination: A0A0R0F7J9, LOC100808661, A0A0R0H2F4, A0A0R0L2U1, A0A0R0LB99, C6T5Z0_SOYBN, I1KDK4_SOYBN, I1LAY8_SOYBN, GMILPA1, I1LMG8_SOYBN, I1LP56_SOYBN, I1LT60_SOYBN, I1LWZ1_SOYBN, I1M1D5_SOYBN, I1MF50_SOYBN, I1MZB3_SOYBN, I1N4V8_SOYBN, I1N6L5_SOYBN, K7K1W6_SOYBN, K7K553_SOYBN, K7L240_SOYBN, K7L2M1_SOYBN, K7M549_SOYBN
Positive regulation of chromosome separation, and Protein K11-linked ubiquitination: A0A0R0F7J9, LOC100808661, A0A0R0H2F4, A0A0R0L2U1, A0A0R0LB99, C6T5Z0_SOYBN, I1KDK4_SOYBN, I1LAY8_SOYBN, GMILPA1, I1LMG8_SOYBN, I1LP56_SOYBN, I1LT60_SOYBN, I1M1D5_SOYBN, I1MF50_SOYBN, I1MZB3_SOYBN, K7K553_SOYBN, K7L2M1_SOYBN, K7M549_SOYBN
Positive regulation of chromosome separation, and Protein K11-linked ubiquitination: A0A0R0F7J9, LOC100808661, A0A0R0H2F4, I1KDK4_SOYBN, GMILPA1, I1LMG8_SOYBN, I1LP56_SOYBN, I1MF50_SOYBN, K7L2M1_SOYBN, K7M549_SOYBN
Protein K11-linked ubiquitination, and Anaphase-promoting complex, cyclosome, subunit 3: LOC100808661, I1KDK4_SOYBN, I1MF50_SOYBN, K7L2M1_SOYBN, K7M549_SOYBN
Protein K11-linked ubiquitination, and Anaphase-promoting complex, cyclosome, subunit 3: A0A0R0L2U1, A0A0R0LB99, C6T5Z0_SOYBN, I1LT60_SOYBN, I1M1D5_SOYBN
Mixed, incl. SEPARIN core domain, and GLTSCR protein, conserved domain: LOC100809644, A0A0R0FW02, C6TJ43_SOYBN, I1LP29_SOYBN, I1NHE9_SOYBN
Mixed, incl. SEPARIN core domain, and GLTSCR protein, conserved domain: C6TK27_SOYBN, I1L5G8_SOYBN, I1LD22_SOYBN, K7KY19_SOYBN, K7L7G8_SOYBN, K7LXC0_SOYBN
Mixed, incl. Cyclin A/B-like, and Cyclin binding: A0A0R0E8U1, A0A0R0EM05, A0A0R0EY78, A0A0R0IQ59, A0A0R0IQP2, A0A0R0K7Q6, A0A0R0KI58, C6TIH1_SOYBN, F8SMC5_SOYBN, I1JDI8_SOYBN, I1JN21_SOYBN, I1JQJ6_SOYBN, I1K5W1_SOYBN, I1K9N9_SOYBN, I1KAR3_SOYBN, I1KGQ5_SOYBN, I1KI96_SOYBN, I1KIN9_SOYBN, I1KQ06_SOYBN, I1KR96_SOYBN, I1L1R9_SOYBN, I1L8A9_SOYBN, I1LBM9_SOYBN, I1LRB4_SOYBN, I1LXG2_SOYBN, I1LXV3_SOYBN, CYCB1;3, I1M8R8_SOYBN, I1MG96_SOYBN, K7K8D0_SOYBN, CYCA2;1, K7KLY1_SOYBN, K7KUJ6_SOYBN, K7KZF4_SOYBN, K7L8E0_SOYBN, K7LUZ4_SOYBN, K7M6F5_SOYBN, CYCA1;1, Q6T300_SOYBN
Cyclin binding, and Cyclin A/B-like: A0A0R0IQ59, A0A0R0IQP2, C6TIH1_SOYBN, F8SMC5_SOYBN, I1JQJ6_SOYBN, I1K9N9_SOYBN, I1KGQ5_SOYBN, I1KI96_SOYBN, I1KR96_SOYBN, I1L1R9_SOYBN, I1L8A9_SOYBN, I1LRB4_SOYBN, I1LXG2_SOYBN, CYCB1;3, I1M8R8_SOYBN, CYCA2;1, K7KUJ6_SOYBN, K7KZF4_SOYBN, K7LUZ4_SOYBN, CYCA1;1, Q6T300_SOYBN
Mixed, incl. Cyclin binding, and Cyclin-dependent kinase regulatory subunit: A0A0R0IQ59, A0A0R0IQP2, C6TIH1_SOYBN, F8SMC5_SOYBN, I1JQJ6_SOYBN, I1K9N9_SOYBN, I1KGQ5_SOYBN, I1KI96_SOYBN, I1L1R9_SOYBN, I1LRB4_SOYBN, I1LXG2_SOYBN, CYCB1;3, K7KUJ6_SOYBN, K7KZF4_SOYBN, CYCA1;1, Q6T300_SOYBN
Mixed, incl. Cyclin-dependent kinase regulatory subunit, and Cyclin binding: A0A0R0IQ59, A0A0R0IQP2, C6TIH1_SOYBN, I1JQJ6_SOYBN, I1KGQ5_SOYBN, I1KI96_SOYBN, I1LRB4_SOYBN, I1LXG2_SOYBN, CYCB1;3, CYCA1;1, Q6T300_SOYBN
Mixed, incl. Polo-like kinase mediated events, and Cyclin-dependent kinase regulatory subunit: A0A0R0IQP2, C6TIH1_SOYBN, I1JQJ6_SOYBN, CYCB1;3, CYCA1;1, Q6T300_SOYBN
Cyclin-dependent kinase regulatory subunit, and Cyclin binding: A0A0R0IQ59, I1KGQ5_SOYBN, I1KI96_SOYBN, I1LRB4_SOYBN, I1LXG2_SOYBN
Polo-like kinase mediated events, and RNA polymerase II CTD heptapeptide repeat kinase activity: A0A0R0E8U1, A0A0R0EY78, A0A0R0KI58, I1K5W1_SOYBN, I1KAR3_SOYBN, I1KIN9_SOYBN, I1KQ06_SOYBN, I1LXV3_SOYBN, K7K8D0_SOYBN, K7KLY1_SOYBN
Mixed, incl. Polo-like kinase mediated events, and Response to arsenic-containing substance: A0A0R0EY78, I1K5W1_SOYBN, I1KQ06_SOYBN, I1LXV3_SOYBN, K7K8D0_SOYBN
Tetratricopeptide repeat protein SRFR1-like, and Mitosis: LOC100778982, I1K2A6_SOYBN, CYCB1;2, K7K4N6_SOYBN, CYCB1;1
Chromosome passenger complex, and PIR2-like, helical domain: A0A0R0FP12, A0A0R0GN63, A0A0R0HRA5, A0A0R0I128, A0A0R0JFD4, LOC100775451, LOC100775802, A0A0R0LI21, LOC100803678, I1JKI5_SOYBN, I1M187_SOYBN, I1MFA4_SOYBN, I1MRB7_SOYBN, K7K3V8_SOYBN, K7KN46_SOYBN, K7KPL9_SOYBN, K7KU14_SOYBN, K7LGK6_SOYBN, K7LMT6_SOYBN, K7LQP3_SOYBN, K7N0J8_SOYBN
Chromosome passenger complex, and PIR2-like, helical domain: A0A0R0FP12, A0A0R0GN63, A0A0R0I128, A0A0R0JFD4, LOC100775451, LOC100775802, LOC100803678, I1JKI5_SOYBN, I1M187_SOYBN, I1MFA4_SOYBN, I1MRB7_SOYBN, K7K3V8_SOYBN, K7KPL9_SOYBN, K7KU14_SOYBN, K7LGK6_SOYBN, K7LQP3_SOYBN
